Pathway: Glycolysis / Gluconeogenesis - Cajanus cajan (pigeon pea)
KEGG pathway ccaj00010
Organism: Cajanus cajan (pigeon pea) (Eukaryotes > Plants > Eudicots > Pea family)
The steps and any description are KEGG's general ones. This genome's genes are matched to them by orthology.
Class: Metabolism > Carbohydrate metabolism

Glycolysis is the process of converting glucose into pyruvate and generating small amounts of ATP (energy) and NADH (reducing power). It is a central pathway that produces important precursor metabolites: six-carbon compounds of glucose-6P and fructose-6P and three-carbon compounds of glycerone-P, glyceraldehyde-3P, glycerate-3P, phosphoenolpyruvate, and pyruvate. Acetyl-CoA, another important precursor metabolite, is produced by oxidative decarboxylation of pyruvate. When the enzyme genes of this pathway are examined in completely sequenced genomes, the reaction steps of three-carbon compounds from glycerone-P to pyruvate form a conserved core module, which is found in almost all organisms and which sometimes contains operon structures in bacterial genomes. Gluconeogenesis is a synthesis pathway of glucose from noncarbohydrate precursors. It is essentially a reversal of glycolysis with minor variations of alternative paths.

## Glycolysis (Embden-Meyerhof pathway), glucose => pyruvate (module M00001, complete in this genome)
1) alpha-D-Glucose => alpha-D-Glucose 6-phosphate. ATP + alpha-D-Glucose <=> ADP + alpha-D-Glucose 6-phosphate (R01786, EC 2.7.1.1). Catalysed by hexokinase: 109798736, HXK1 (109799504), 109804264, 109809282, HKL3 (109810524), 109810835, HXK3 (109817366).
2) alpha-D-Glucose 6-phosphate <=> D-Fructose 6-phosphate (R13199, EC 5.3.1.9). Catalysed by glucose-6-phosphate isomerase: 109797662, 109801985, 109815019, 109815773.
3) D-Fructose 6-phosphate => D-Fructose 1,6-bisphosphate. ATP + D-Fructose 6-phosphate <=> ADP + D-Fructose 1,6-bisphosphate (R00756, EC 2.7.1.11). Catalysed by 6-phosphofructokinase 1: 109796204, 109799663, 109801373, PFK1 (109804172), 109805226, 109807871, 109808294, PFK2 (109811331), 109818373.
4) D-Fructose 1,6-bisphosphate <=> Glycerone phosphate + D-Glyceraldehyde 3-phosphate (R01068, EC 4.1.2.13). Catalysed by fructose-bisphosphate aldolase, class I: PDE345 (109788498), 109790705, 109796970, 109798517, 109801978, 109805018, 109808965, 109818034.
5) Glycerone phosphate <=> D-Glyceraldehyde 3-phosphate. D-Glyceraldehyde 3-phosphate <=> Glycerone phosphate (R01015, EC 5.3.1.1). Catalysed by triosephosphate isomerase (TIM): TIM (109797724), TPI (109806686).
6) D-Glyceraldehyde 3-phosphate <=> 3-Phospho-D-glyceroyl phosphate. D-Glyceraldehyde 3-phosphate + Orthophosphate + NAD+ <=> 3-Phospho-D-glyceroyl phosphate + NADH + H+ (R01061, EC 1.2.1.12). Catalysed by glyceraldehyde 3-phosphate dehydrogenase (phosphorylating): 109791482, 109796030, 109796067, 109796068, 109797918, 109809239, 109810086.
7) 3-Phospho-D-glyceroyl phosphate <=> 3-Phospho-D-glycerate. ATP + 3-Phospho-D-glycerate <=> ADP + 3-Phospho-D-glyceroyl phosphate (R01512, EC 2.7.2.3). Catalysed by phosphoglycerate kinase: 109792930, 109792931, 109813257.
8) 3-Phospho-D-glycerate <=> 2-Phospho-D-glycerate. 2-Phospho-D-glycerate <=> 3-Phospho-D-glycerate (R01518, EC 5.4.2.11, 5.4.2.12). Catalysed by 2,3-bisphosphoglycerate-dependent phosphoglycerate mutase: 109791894, 109792874, 109810761, 109816372; 2,3-bisphosphoglycerate-independent phosphoglycerate mutase: 109818417; 2,3-bisphosphoglycerate-dependent phosphoglycerate mutase: 109803817, 109804569.
9) 2-Phospho-D-glycerate <=> Phosphoenolpyruvate. 2-Phospho-D-glycerate <=> Phosphoenolpyruvate + H2O (R00658, EC 4.2.1.11). Catalysed by enolase 1/2/3: 109792602, 109797649, ENO1 (109800020), ENOC (109817376).
10) Phosphoenolpyruvate => Pyruvate. ATP + Pyruvate <=> ADP + Phosphoenolpyruvate (R00200, EC 2.7.1.40). Catalysed by pyruvate kinase: 109787759, 109789442, 109795043, 109795302, 109795505, 109796871, 109801384, 109808229, PKP-ALPHA (109808815), 109812545, 109813735, 109818531, 109818694.

## Gluconeogenesis, oxaloacetate => fructose-6P (module M00003, complete in this genome)
1) Oxaloacetate => Phosphoenolpyruvate. ATP + Oxaloacetate <=> ADP + Phosphoenolpyruvate + CO2 (R00341, EC 4.1.1.49). Catalysed by phosphoenolpyruvate carboxykinase (ATP): PCK1 (109801060), 109806401.
2) Phosphoenolpyruvate <=> 2-Phospho-D-glycerate. Reaction R00658 (109792602, 109797649, ENO1, ENOC), as in step 9 of module M00001.
3) 2-Phospho-D-glycerate <=> 3-Phospho-D-glycerate. Reaction R01518 (109791894, 109792874, 109810761, 109816372, 109818417, 109803817, 109804569), as in step 8 of module M00001.
4) 3-Phospho-D-glycerate <=> 3-Phospho-D-glyceroyl phosphate. Reaction R01512 (109792930, 109792931, 109813257), as in step 7 of module M00001.
5) 3-Phospho-D-glyceroyl phosphate <=> D-Glyceraldehyde 3-phosphate. Reaction R01061 (109791482, 109796030, 109796067, 109796068, 109797918, 109809239, 109810086), as in step 6 of module M00001.
6) D-Glyceraldehyde 3-phosphate <=> Glycerone phosphate. Reaction R01015 (TIM, TPI), as in step 5 of module M00001.
7) Glycerone phosphate + D-Glyceraldehyde 3-phosphate <=> D-Fructose 1,6-bisphosphate. Reaction R01068 (PDE345, 109790705, 109796970, 109798517, 109801978, 109805018, 109808965, 109818034), as in step 4 of module M00001.
8) D-Fructose 1,6-bisphosphate => D-Fructose 6-phosphate. D-Fructose 1,6-bisphosphate + H2O <=> D-Fructose 6-phosphate + Orthophosphate (R00762, EC 3.1.3.11). Catalysed by fructose-1,6-bisphosphatase I: 109803600, 109805066, 109812546, HCEF1 (109814870), 109817292.

## Pyruvate oxidation, pyruvate => acetyl-CoA (module M00307, complete in this genome)
1) Pyruvate + Thiamin diphosphate => 2-(alpha-Hydroxyethyl)thiamine diphosphate. Pyruvate + Thiamin diphosphate <=> 2-(alpha-Hydroxyethyl)thiamine diphosphate + CO2 (R00014, EC 1.2.4.1, 4.1.1.1). Catalysed by pyruvate dehydrogenase E1 component subunit alpha: 109790789, 109798020, 109801411, 109809069; pyruvate dehydrogenase E1 component subunit beta: 109789741, MAB1 (109802409), 109815293; pyruvate decarboxylase: 109815406, 109817765, 109818838.
2) 2-(alpha-Hydroxyethyl)thiamine diphosphate + Enzyme N6-(lipoyl)lysine <=> [Dihydrolipoyllysine-residue acetyltransferase] S-acetyldihydrolipoyllysine + Thiamin diphosphate (R03270, EC 1.2.4.1). Catalysed by pyruvate dehydrogenase E1 component subunit alpha: 109790789, 109798020, 109801411, 109809069; pyruvate dehydrogenase E1 component subunit beta: 109789741, MAB1, 109815293.
3) [Dihydrolipoyllysine-residue acetyltransferase] S-acetyldihydrolipoyllysine <=> Acetyl-CoA + Enzyme N6-(dihydrolipoyl)lysine. Acetyl-CoA + Enzyme N6-(dihydrolipoyl)lysine <=> CoA + [Dihydrolipoyllysine-residue acetyltransferase] S-acetyldihydrolipoyllysine (R02569, EC 2.3.1.12). Catalysed by pyruvate dehydrogenase E2 component (dihydrolipoyllysine-residue acetyltransferase): LTA3 (109789441), EMB3003 (109792863), LTA2 (109797986), 109802837.
  Alternative to steps 1-3: Pyruvate => Acetyl-CoA. Pyruvate + CoA + NAD+ <=> Acetyl-CoA + CO2 + NADH + H+ (R00209, EC 1.2.1.104). Catalysed by pyruvate dehydrogenase E1 component subunit alpha: 109790789, 109798020, 109801411, 109809069; pyruvate dehydrogenase E1 component subunit beta: 109789741, MAB1, 109815293; dihydrolipoyl dehydrogenase: 109793046, LPD1 (109808086), 109811008; pyruvate dehydrogenase E2 component (dihydrolipoyllysine-residue acetyltransferase): LTA3, EMB3003, LTA2, 109802837.
4) Enzyme N6-(dihydrolipoyl)lysine <=> Enzyme N6-(lipoyl)lysine. Enzyme N6-(dihydrolipoyl)lysine + NAD+ <=> Enzyme N6-(lipoyl)lysine + NADH + H+ (R07618, EC 1.8.1.4). Catalysed by dihydrolipoyl dehydrogenase: 109793046, LPD1, 109811008.

## Further reactions
  alpha-D-Glucose <=> beta-D-Glucose (R01602, EC 5.1.3.3). Catalysed by aldose 1-epimerase: 109788551, 109796818, 109801484, 109808164, 109814546.
  beta-D-Glucose => beta-D-Glucose 6-phosphate. ATP + beta-D-Glucose <=> ADP + beta-D-Glucose 6-phosphate (R01600, EC 2.7.1.1). Catalysed by hexokinase: 109798736, HXK1, 109804264, 109809282, HKL3, 109810835, HXK3.
  alpha-D-Glucose 6-phosphate <=> beta-D-Glucose 6-phosphate (R02739, EC 5.1.3.15, 5.3.1.9). Catalysed by glucose-6-phosphate 1-epimerase: 109790535, 109790927, 109797186, 109800161, 109803497, 109805418, 109807948, 109809511, 109810309, 109817249; glucose-6-phosphate isomerase: 109797662, 109801985, 109815019, 109815773.
  alpha-D-Glucose 6-phosphate <=> beta-D-Fructose 6-phosphate (R02740, EC 5.3.1.9). Catalysed by glucose-6-phosphate isomerase: 109797662, 109801985, 109815019, 109815773.
  D-Fructose 6-phosphate <=> D-Fructose 1,6-bisphosphate. Diphosphate + D-Fructose 6-phosphate <=> Orthophosphate + D-Fructose 1,6-bisphosphate (R00764, EC 2.7.1.90). Catalysed by diphosphate-dependent phosphofructokinase: 109800261, 109804407, 109808960.
  D-Glyceraldehyde 3-phosphate => 3-Phospho-D-glycerate. D-Glyceraldehyde 3-phosphate + NADP+ + H2O <=> 3-Phospho-D-glycerate + NADPH + H+ (R01058, EC 1.2.1.9). Catalysed by glyceraldehyde-3-phosphate dehydrogenase (NADP+): ALDH11A3 (109787948), 109816003.
  2,3-Bisphospho-D-glycerate => 2-Phospho-D-glycerate. 2,3-Bisphospho-D-glycerate + H2O <=> 2-Phospho-D-glycerate + Orthophosphate (R09532, EC 3.1.3.80). Catalysed by multiple inositol-polyphosphate phosphatase / 2,3-bisphosphoglycerate 3-phosphatase: 109809735.
  Pyruvate <=> Phosphoenolpyruvate. ATP + Pyruvate + Orthophosphate <=> AMP + Phosphoenolpyruvate + Diphosphate (R00206, EC 2.7.9.1). Catalysed by pyruvate, orthophosphate dikinase: PPDK (109807808).
  Acetate => Acetyl-CoA. ATP + Acetate + CoA <=> AMP + Diphosphate + Acetyl-CoA (R00235, EC 6.2.1.1). Catalysed by acetyl-CoA synthetase: ACS (109791507); acetate/butyrate---CoA ligase: 109811435.
  2-(alpha-Hydroxyethyl)thiamine diphosphate => Acetaldehyde. Acetaldehyde + Thiamin diphosphate <=> 2-(alpha-Hydroxyethyl)thiamine diphosphate (R00755, EC 4.1.1.1). Catalysed by pyruvate decarboxylase: 109815406, 109817765, 109818838.
  Acetaldehyde <=> Acetate. Acetaldehyde + NAD+ + H2O <=> Acetate + NADH + H+ (R00710, EC 1.2.1.3). Catalysed by aldehyde dehydrogenase (NAD+): 109789430, 109793120, 109793121, 109801228, 109806074, 109808064, 109808416, 109808506, 109809197, 109813397, ALDH3F1 (109814122), ALDH3H1 (109816060); aldehyde dehydrogenase family 7 member A1: ALDH7B4 (109817465).
  (S)-Lactate <=> Pyruvate. (S)-Lactate + NAD+ <=> Pyruvate + NADH + H+ (R00703, EC 1.1.1.27). Catalysed by L-lactate dehydrogenase: 109801439, 109808619.
  Ethanol <=> Acetaldehyde. Ethanol + NADP+ <=> Acetaldehyde + NADPH + H+ (R00746, EC 1.1.1.2). Catalysed by alcohol dehydrogenase (NADP+): 109800086, 109801115, 109801845, 109803996, 109817574, 109817575, 109817577.
  Ethanol <=> Acetaldehyde. Ethanol + NAD+ <=> Acetaldehyde + NADH + H+ (R00754, EC 1.1.1.1). Catalysed by alcohol dehydrogenase: 109801944, 109803278, 109810146; S-(hydroxymethyl)glutathione dehydrogenase / alcohol dehydrogenase: 109787935, 109788388, 109796918, 109798807, 109808285, 109808297, 109808886, 109809381; alcohol dehydrogenase class-P: 109791261, ADH1 (109796948), 109813968, 109819368.
  D-Glucose 1-phosphate <=> alpha-D-Glucose 6-phosphate (R00959, EC 5.4.2.2). Catalysed by phosphoglucomutase: 109803676, PGM (109814510).

## Compounds on the reference map, across all species
Pyruvate; Acetyl-CoA; D-Glucose; Acetate; Oxaloacetate; Thiamin diphosphate; Phosphoenolpyruvate; Acetaldehyde; D-Fructose 6-phosphate; D-Glucose 1-phosphate; Glycerone phosphate; D-Glyceraldehyde 3-phosphate; (S)-Lactate; 3-Phospho-D-glycerate; beta-D-Glucose; 3-Phospho-D-glyceroyl phosphate; alpha-D-Glucose; D-Fructose 1,6-bisphosphate; Ethanol; 2-Phospho-D-glycerate; alpha-D-Glucose 6-phosphate; 2,3-Bisphospho-D-glycerate; beta-D-Glucose 6-phosphate; Salicin; 2-(alpha-Hydroxyethyl)thiamine diphosphate; Arbutin; Arbutin 6-phosphate; Salicin 6-phosphate; Enzyme N6-(lipoyl)lysine; Enzyme N6-(dihydrolipoyl)lysine; [Dihydrolipoyllysine-residue acetyltransferase] S-acetyldihydrolipoyllysine

## Modules complete in this genome
  Glycolysis, core module involving three-carbon compounds (M00002)
  Gluconeogenesis, oxaloacetate => fructose-6P (M00003)
  Glycolysis (Embden-Meyerhof pathway), glucose => pyruvate (M00001)
  Pyruvate oxidation, pyruvate => acetyl-CoA (M00307)

## Related pathways
  Citrate cycle (TCA cycle); Pentose phosphate pathway; Starch and sucrose metabolism; Pyruvate metabolism; Propanoate metabolism; Carbon fixation by Calvin cycle
